Purine nucleoside salvage in Aphanomyces stellatus

Class: Purine metabolism. Proteins placed by automatic annotation (unreviewed entries).

Other members. Genes: Aste57867_4726 (ASTE57867_4726, A0A485KED3), Aste57867_7559 (ASTE57867_7559, A0A485KII1), Aste57867_13132 (ASTE57867_13132, A0A485KXC3), Aste57867_13585 (ASTE57867_13585, A0A485KZ14), Aste57867_13586 (ASTE57867_13586, A0A485KZ87), Aste57867_16410 (ASTE57867_16410, A0A485L6M6)
